Migut.L01945 targets
Mimulus guttatus, PlantRegMap

Method: promoter motif matches that lie in conserved elements or pass the FunTFBS conservation filter

Targets with a functional binding site (FunTFBS) (18):
Migut.C00385, Migut.C01240, Migut.D00832, Migut.E00370, Migut.F00439, Migut.F02059, Migut.H00624, Migut.H01772, Migut.J00382, Migut.J00426, Migut.J00894, Migut.K00903, Migut.L01945, Migut.L01950, Migut.M01819, Migut.N02857, Migut.N03059, Migut.O00095

Targets with a motif in a conserved element (108):
Migut.E00334, Migut.J00724, Migut.N00471, Migut.H00054, Migut.A00174, Migut.N03116, Migut.I00959, Migut.F00953, Migut.A00357, Migut.J01628, Migut.D00114, Migut.L00447, Migut.J00994, Migut.B00114, Migut.L02008, Migut.G00156, Migut.M01116, Migut.N02996, Migut.J01027, Migut.J00180, Migut.M00689, Migut.H00641, Migut.F01272, Migut.H01946, Migut.C00739,
Migut.M00163, Migut.K00391, Migut.H01205, Migut.M01919, Migut.E01546, Migut.K01325, Migut.N03147, Migut.M01213, Migut.N03194, Migut.N02645, Migut.H00649, Migut.J01836, Migut.J01298, Migut.J00273, Migut.F01093, Migut.K00714, Migut.M00559, Migut.K01279, Migut.G01029, Migut.L01414, Migut.L01590, Migut.N00437, Migut.L01591, Migut.K00688, Migut.F00105,
Migut.K00184, Migut.L00909, Migut.E01584, Migut.N02405, Migut.J00928, Migut.L00978, Migut.N01752, Migut.B01198, Migut.J00272, Migut.B01228, Migut.L00353, Migut.L00449, Migut.F00430, Migut.B01008, Migut.D01806, Migut.L01025, Migut.N01302, Migut.J00542, Migut.M00932, Migut.D02296, Migut.J01780, Migut.F00237, Migut.J00029, Migut.D00464, Migut.L00441,
Migut.J01482, Migut.D02355, Migut.E00745, Migut.K00148, Migut.E00527, Migut.H02205, Migut.G00441, Migut.D02498, Migut.H01376, Migut.C01020, Migut.C00494, Migut.N00525, Migut.F00318, Migut.N00524, Migut.H02234, Migut.M00188, Migut.D00307, Migut.H01403, Migut.J00177, Migut.F02089, Migut.N03344, Migut.A00676, Migut.K00149, Migut.I00882, Migut.L01789,
Migut.C00388, Migut.G00582, Migut.H01522, Migut.K00528, Migut.I00538, Migut.H01020, Migut.M01375, Migut.N02004
